Organism: Streptococcus australis ATCC 700641. Proteins placed by automatic annotation (unreviewed entries).

Sub-pathway: IMP from 5-formamido-1-(5-phospho-D-ribosyl)imidazole-4-carboxamide
Step 1 of 1: IMP cyclohydrolase (EC 3.5.4.10); phosphoribosylaminoimidazolecarboxamide formyltransferase (EC 2.1.2.3). Genes: purH (HMPREF9421_0381, E7S8J5)
  IMP + H2O = 5-formamido-1-(5-phospho-D-ribosyl)imidazole-4-carboxamide [RHEA:18445]
  (6R)-10-formyltetrahydrofolate + 5-amino-1-(5-phospho-beta-D-ribosyl)imidazole-4-carboxamide = 5-formamido-1-(5-phospho-D-ribosyl)imidazole-4-carboxamide + (6S)-5,6,7,8-tetrahydrofolate [RHEA:22192]

Sub-pathway: N(1)-(5-phospho-D-ribosyl)glycinamide from 5-phospho-alpha-D-ribose 1-diphosphate
Step 1 of 2: amidophosphoribosyltransferase (EC 2.4.2.14). Genes: purF (HMPREF9421_0386, E7S8K0)
  5-phospho-beta-D-ribosylamine + L-glutamate + diphosphate = 5-phospho-alpha-D-ribose 1-diphosphate + L-glutamine + H2O [RHEA:14905]
Step 2 of 2: phosphoribosylamine--glycine ligase (EC 6.3.4.13). Genes: purD (HMPREF9421_0379, E7S8J3)
  5-phospho-beta-D-ribosylamine + glycine + ATP = N(1)-(5-phospho-beta-D-ribosyl)glycinamide + ADP + phosphate + H(+) [RHEA:17453]

Sub-pathway: N(2)-formyl-N(1)-(5-phospho-D-ribosyl)glycinamide from N(1)-(5-phospho-D-ribosyl)glycinamide (10-formyl THF route)
Step 1 of 1: phosphoribosylglycinamide formyltransferase 1 (EC 2.1.2.2). Genes: purN (HMPREF9421_0384, E7S8J8)
  N(1)-(5-phospho-beta-D-ribosyl)glycinamide + (6R)-10-formyltetrahydrofolate = N(2)-formyl-N(1)-(5-phospho-beta-D-ribosyl)glycinamide + (6S)-5,6,7,8-tetrahydrofolate + H(+) [RHEA:15053]

Sub-pathway: 5-amino-1-(5-phospho-D-ribosyl)imidazole from N(2)-formyl-N(1)-(5-phospho-D-ribosyl)glycinamide
Step 2 of 2: phosphoribosylformylglycinamidine cyclo-ligase (EC 6.3.3.1). Genes: purM (HMPREF9421_0385, E7S8J9)
  2-formamido-N(1)-(5-O-phospho-beta-D-ribosyl)acetamidine + ATP = 5-amino-1-(5-phospho-beta-D-ribosyl)imidazole + ADP + phosphate + H(+) [RHEA:23032]

Sub-pathway: 5-amino-1-(5-phospho-D-ribosyl)imidazole-4-carboxylate from 5-amino-1-(5-phospho-D-ribosyl)imidazole (N5-CAIR route)
Step 1 of 2: 5-(carboxyamino)imidazole ribonucleotide synthase (EC 6.3.4.18). Genes: purK (HMPREF9421_0377, E7S8J1)
  5-amino-1-(5-phospho-beta-D-ribosyl)imidazole + hydrogencarbonate + ATP = 5-carboxyamino-1-(5-phospho-D-ribosyl)imidazole + ADP + phosphate + 2 H(+) [RHEA:19317]
Step 2 of 2: 5-(carboxyamino)imidazole ribonucleotide mutase (EC 5.4.99.18). Genes: purE (HMPREF9421_0378, E7S8J2)
  5-carboxyamino-1-(5-phospho-D-ribosyl)imidazole + H(+) = 5-amino-1-(5-phospho-D-ribosyl)imidazole-4-carboxylate [RHEA:13193]

Sub-pathway: 5-amino-1-(5-phospho-D-ribosyl)imidazole-4-carboxamide from 5-amino-1-(5-phospho-D-ribosyl)imidazole-4-carboxylate
Step 1 of 2: phosphoribosylaminoimidazolesuccinocarboxamide synthase (EC 6.3.2.6). Genes: purC (HMPREF9421_0388, E7S8K2)
  5-amino-1-(5-phospho-D-ribosyl)imidazole-4-carboxylate + L-aspartate + ATP = (2S)-2-[5-amino-1-(5-phospho-beta-D-ribosyl)imidazole-4-carboxamido]succinate + ADP + phosphate + 2 H(+) [RHEA:22628]
Step 2 of 2: adenylosuccinate lyase (EC 4.3.2.2). Genes: purB (HMPREF9421_0374, E7S8I8)
  N(6)-(1,2-dicarboxyethyl)-AMP = fumarate + AMP [RHEA:16853]
  (2S)-2-[5-amino-1-(5-phospho-beta-D-ribosyl)imidazole-4-carboxamido]succinate = 5-amino-1-(5-phospho-beta-D-ribosyl)imidazole-4-carboxamide + fumarate [RHEA:23920]

Pathway: IMP biosynthesis via de novo pathway (purine metabolism) in Streptococcus australis ATCC 700641.
